# Vesicle trafficking > endocytic trafficking > ESCRT-mediated sorting > ESCRT-II complex > component VPS25

Organism: Sorghum bicolor
Source: MapMan bin assignment (PLAZA 5.0)

Genes assigned to this bin (1):
- LOC8058266 (vacuolar protein sorting-associated protein 25)

Identifier: 22.4.1.2.2
Parent bin: Vesicle trafficking > endocytic trafficking > ESCRT-mediated sorting > ESCRT-II complex
